3-deoxy-D-manno-octulosonate biosynthesis in Paracoccus yeei

Class: Carbohydrate biosynthesis. Proteins placed by automatic annotation (unreviewed entries).

Sub-pathway: 3-deoxy-D-manno-octulosonate from D-ribulose 5-phosphate
Step 2 of 3: 3-deoxy-8-phosphooctulonate synthase (EC 2.5.1.55). Genes: kdsA (A6J80_18465, A0A1V0GW62)
  D-arabinose 5-phosphate + phosphoenolpyruvate + H2O = 3-deoxy-alpha-D-manno-2-octulosonate-8-phosphate + phosphate [RHEA:14053]
